Fatty acid beta-oxidation in Thalassotalea agarivorans

Class: Lipid metabolism. Proteins placed by automatic annotation (unreviewed entries).

Member: enoyl-CoA hydratase (EC 4.2.1.17); 3-hydroxyacyl-CoA dehydrogenase (EC 1.1.1.35); 3-hydroxybutyryl-CoA epimerase (EC 5.1.2.3); Delta(3)-Delta(2)-enoyl-CoA isomerase (EC 5.3.3.8). Genes: fadB (SAMN05660429_02705, A0A1I0H671)
  a (3S)-3-hydroxyacyl-CoA = a (2E)-enoyl-CoA + H2O [RHEA:16105]
  a (3S)-3-hydroxyacyl-CoA + NAD(+) = a 3-oxoacyl-CoA + NADH + H(+) [RHEA:22432]
  a 4-saturated-(3S)-3-hydroxyacyl-CoA = a (3E)-enoyl-CoA + H2O [RHEA:20724]
  (3S)-3-hydroxybutanoyl-CoA = (3R)-3-hydroxybutanoyl-CoA [RHEA:21760]
  a (3E)-enoyl-CoA = a 4-saturated (2E)-enoyl-CoA [RHEA:45228]
  a (3Z)-enoyl-CoA = a 4-saturated (2E)-enoyl-CoA [RHEA:45900]
Member: long-chain-acyl-CoA dehydrogenase (EC 1.3.8.8); medium-chain acyl-CoA dehydrogenase (EC 1.3.8.7). Genes: SAMN05660429_02152 (A0A1I0FL47)
  a long-chain 2,3-saturated fatty acyl-CoA + oxidized [electron-transfer flavoprotein] + H(+) = a long-chain (2E)-enoyl-CoA + reduced [electron-transfer flavoprotein] [RHEA:17721]
  a medium-chain 2,3-saturated fatty acyl-CoA + oxidized [electron-transfer flavoprotein] + H(+) = a medium-chain (2E)-enoyl-CoA + reduced [electron-transfer flavoprotein] [RHEA:14477]
Member: acetyl-CoA C-acyltransferase (EC 2.3.1.16). Genes: fadI (SAMN05660429_01006, A0A1I0BQD0), fadA (SAMN05660429_02706, A0A1I0H5Z4)
  an acyl-CoA + acetyl-CoA = a 3-oxoacyl-CoA + CoA [RHEA:21564]
Member: 3-hydroxyacyl-CoA dehydrogenase (EC 1.1.1.35). Genes: SAMN05660429_01007 (A0A1I0BQF9)
  a (3S)-3-hydroxyacyl-CoA + NAD(+) = a 3-oxoacyl-CoA + NADH + H(+) [RHEA:22432]
